Protein translocation > nucleus > nucleocytoplasmic transport > nuclear pore complex (NPC) > outer ring > scaffold nucleoporin (NUP160)
Lotus japonicus, MapMan bin assignment (PLAZA 5.0)

Identifier: 23.5.1.1.1.1
Parent bin: Protein translocation > nucleus > nucleocytoplasmic transport > nuclear pore complex (NPC) > outer ring

Genes assigned to this bin (2):
- Lj5g0014962
- Lj3g0009617
